Organism: Eucalyptus grandis
Source: MapMan bin assignment (PLAZA 5.0)

Genes assigned to this bin (4):
LOC104421815 LOC104421810 LOC104432850 LOC104454193

MapMan bin: Protein biosynthesis > translation elongation > eEF1 aminoacyl-tRNA binding factor activity > aminoacyl-tRNA binding factor (eEF1A)
Identifier: 17.5.1.1
Parent bin: Protein biosynthesis > translation elongation > eEF1 aminoacyl-tRNA binding factor activity
